Organism: Mus musculus (translated from human by orthology)

Regulation collected from pathway and interaction resources:
- Myc (Myc proto-oncogene protein) inhibits [this gene product] [SPIKE; PMID 17093053]
- Raet1e (Retinoic acid early-inducible protein 1-epsilon) acts on [this gene product] [Cellinker; PMID 11513139]
- Ulbp1 acts on [this gene product] [Cellinker; PMID 11513139]
- Signalling regulators without a cited paper, each activates [this gene product]: Lck [Cui2007, Wang]
- Fos (Protein c-Fos) induces transcription of [this gene product] [ExTRI, NTNU.Curated; PMID 18097042]
- Jun (Transcription factor Jun) induces transcription of [this gene product] [ExTRI, NTNU.Curated; PMID 18097042]
- Binding partners, no direction known: Klrk1 [Cui2007, HPRD, InnateDB, SPIKE, Wang; PMID 10426994, 20890284, 19254476]

Target: Hcst
Identifier: Q9QUJ0
Protein name: Hematopoietic cell signal transducer